Polyamine metabolism > cadaverine biosynthesis
Quercus lobata, MapMan bin assignment (PLAZA 5.0)

Identifier: 8.3
Parent bin: Polyamine metabolism
Child terms with annotated genes: Polyamine metabolism > cadaverine biosynthesis > lysine decarboxylase (1)

Polyamine metabolism > cadaverine biosynthesis > lysine decarboxylase (1):
- LOC115969467 (arginine decarboxylase-like)
